A KEGG organism pathway
Organism: Nicotiana tabacum (common tobacco) (Eukaryotes > Plants > Eudicots > Nightshade family)
Projected from a reference pathway through KEGG orthologs, so not all of it need apply to this organism.

[Reactions]
* Lactosylceramide => Globotriaosylceramide. UDP-D-galactose + Lactosylceramide <=> UDP + Globotriaosylceramide (R05960, EC 2.4.1.228). Catalysed by lactosylceramide 4-alpha-galactosyltransferase: 107759048, 107761292, 107769309, 107808382.
* Globotriaosylceramide => Lactosylceramide. H2O + Globotriaosylceramide <=> D-Galactose + Lactosylceramide (R05961, EC 3.2.1.22). Catalysed by alpha-galactosidase: 107769425, 107770900, 107779897, 107793428, 107798945, 107801489, 107830401, 107831499, 107831502.
* Globoside => Globotriaosylceramide. H2O + Globoside <=> N-Acetyl-D-galactosamine + Globotriaosylceramide (R05963, EC 3.2.1.52). Catalysed by hexosaminidase: 107763291, 107803148, 107820274, 107820709, 107821265, 107824971.
* Globoside => IV4-alpha-Gal-Gb4Cer. UDP-D-galactose + Globoside <=> UDP + IV4-alpha-Gal-Gb4Cer (R11376, EC 2.4.1.228). Catalysed by lactosylceramide 4-alpha-galactosyltransferase: 107759048, 107761292, 107769309, 107808382.
* NORint => NOR2 antigen. UDP-D-galactose + NORint <=> UDP + NOR2 antigen (R11377, EC 2.4.1.228). Catalysed by lactosylceramide 4-alpha-galactosyltransferase: 107759048, 107761292, 107769309, 107808382.

The pathway described above: Glycosphingolipid biosynthesis - globo and isoglobo series - Nicotiana tabacum (common tobacco)
KEGG pathway nta00603
Class: Metabolism > Glycan biosynthesis and metabolism
